Pathway: Carotenoid biosynthesis - Neisseria sicca
KEGG pathway nsc00906
Organism: Neisseria sicca (Prokaryotes > Bacteria > Betaproteobacteria > Neisseria)
The steps and any description are KEGG's general ones. This genome's genes are matched to them by orthology.
Class: Metabolism > Metabolism of terpenoids and polyketides

## Reactions
Geranylgeranyl diphosphate => Prephytoene diphosphate. 2 Geranylgeranyl diphosphate <=> Diphosphate + Prephytoene diphosphate (R02065, EC 2.5.1.32). Catalysed by 15-cis-phytoene synthase: hpnD (J7445_04635).
Prephytoene diphosphate => 15-cis-Phytoene. Prephytoene diphosphate <=> Diphosphate + 15-cis-Phytoene (R04218, EC 2.5.1.32). Catalysed by 15-cis-phytoene synthase: hpnD.
Prephytoene diphosphate => 15-cis-Phytoene. Prephytoene diphosphate <=> all-trans-Phytoene + Diphosphate (R07270, EC 2.5.1.32). Catalysed by 15-cis-phytoene synthase: hpnD.
